Organism: Robbsia andropogonis. Proteins placed by automatic annotation (unreviewed entries).

Member: lipid IVA 3-deoxy-D-manno-octulosonic acid transferase (EC 2.4.99.12). Genes: WM40_09290 (A0A0F5K230)
  lipid IVA (E. coli) + CMP-3-deoxy-beta-D-manno-octulosonate = alpha-Kdo-(2->6)-lipid IVA (E. coli) + CMP + H(+) [RHEA:28066]

Pathway: LPS core biosynthesis (bacterial outer membrane biogenesis) in Robbsia andropogonis.
